Organism: Acer truncatum
Source: MapMan bin assignment (PLAZA 5.0)

Genes assigned to this bin (1):
- Atru.chr4.3197

MapMan bin: Protein biosynthesis > organelle machinery > plastidial ribosome > large ribosomal subunit proteome > component psRPL18
Identifier: 17.7.2.1.16
Parent bin: Protein biosynthesis > organelle machinery > plastidial ribosome > large ribosomal subunit proteome
